Organism: Sulfuriferula nivalis. Proteins placed by automatic annotation (unreviewed entries).

Sub-pathway: GMP from XMP (L-Gln route)
Step 1 of 1: GMP synthase (glutamine-hydrolyzing) (EC 6.3.5.2). Genes: guaA (SFSGTM_12310, A0A809S8G9)
  XMP + L-glutamine + ATP + H2O = GMP + L-glutamate + AMP + diphosphate + 2 H(+) [RHEA:11680]

Pathway: GMP biosynthesis (purine metabolism) in Sulfuriferula nivalis.
